# Enzyme classification > EC_5 isomerases

Organism: Digitaria exilis
Source: MapMan bin assignment (PLAZA 5.0)

Enzyme classification > EC_5 isomerases > EC_5.1 racemase or epimerase (1):
- DexiUA01G0024170

Enzyme classification > EC_5 isomerases > EC_5.2 cis-trans-isomerase (14):
Dexi1A01G0027070, Dexi1B01G0008170, Dexi1B01G0028390, Dexi3B01G0030030, Dexi4A01G0016630, Dexi4A01G0023010, Dexi4A01G0023020, Dexi4B01G0016400, Dexi5A01G0009600, Dexi5B01G0009930, Dexi8A01G0014390, Dexi8B01G0013080, DexiUA01G0008080, DexiUA01G0019380

Enzyme classification > EC_5 isomerases > EC_5.3 intramolecular oxidoreductase (6):
Dexi1A01G0000010 Dexi1B01G0000120 Dexi4A01G0004760 Dexi5A01G0013400 Dexi7A01G0006900 DexiUA01G0008660

Enzyme classification > EC_5 isomerases > EC_5.4 intramolecular transferase (16):
- Dexi1A01G0006570
- Dexi1A01G0027010
- Dexi1B01G0025870
- Dexi5A01G0030620
- Dexi5A01G0035040
- Dexi5B01G0030940
- Dexi7A01G0004390
- Dexi7A01G0004400
- Dexi7A01G0011860
- Dexi7B01G0005330
- Dexi7B01G0005340
- Dexi7B01G0012540
- Dexi9A01G0025490
- Dexi9B01G0035640
- DexiUA01G0000910
- DexiUA01G0025920

Identifier: 50.5
Parent bin: Enzyme classification
Child terms with annotated genes: Enzyme classification > EC_5 isomerases > EC_5.1 racemase or epimerase (1); Enzyme classification > EC_5 isomerases > EC_5.2 cis-trans-isomerase (14); Enzyme classification > EC_5 isomerases > EC_5.3 intramolecular oxidoreductase (6); Enzyme classification > EC_5 isomerases > EC_5.4 intramolecular transferase (16)
